DNA fragmentation factor subunit beta (DFFB, UniProt Q58CZ0)

Organism: Bos taurus
EC: 3.-.-.-

Function:
Nuclease that induces DNA fragmentation and chromatin condensation during apoptosis. Degrades naked DNA and induces apoptotic morphology (By similarity).

Regulation:
ICAD, CAD Complex activates (+) DNA fragmentation factor subunit beta